2494702.15 (emmamglass/ProbioticsAndWomensHealth): Methane metabolism
Organism: Enterobacter huaxiensis
13 reactions and 29 genes.
The model file names no subsystems; reactions are grouped by the subsystem or pathway that their identifiers have in BiGG, VMH, KEGG or MetaCyc, so a group may be only a fragment of its pathway.
Identifiers like ecan:CWI88_07650 are KEGG genes, often of other species, which seem to stand in for this genome's matching genes.

- Glycerone-phosphate + Glyceraldehyde3-phosphate <=> D-fructose-1,6-bisphosphate in the cytosol. Fructose-Bisphosphate Aldolase, Putative (EC 4.1.2.13), encoded by ecan:CWI88_07650 or eau:DI57_16820 or eas:Entas_3602 or dov:DSCO28_33870.
- D-fructose-6-phosphate + ATP <=> D-fructose-1,6-bisphosphate + ADP + H+ in the cytosol. Phosphofructokinase (EC 2.7.1.11), encoded by lni:CWR52_03055 or ecan:CWI88_22285.
- H2O + D-fructose-1,6-bisphosphate <=> Phosphate + D-fructose-6-phosphate in the cytosol. Fructose-1,6-Bisphosphatase, Putative / D-Fructose-1,6-Bisphosphate 1-Phosphohydrolase, Putative / Fbpase, Putative (EC 3.1.3.11), encoded by echg:FY206_24010 or ecli:ECNIH5_17835 or ecli:ECNIH5_02535.
- D-arabino-6-Phospho-hex-3-ulose <=> D-fructose-6-phosphate in the cytosol. D-Arabino-Hex-3-Ulose-6-Phosphate Isomerase (EC 5.3.1.27), encoded by seh:SeHA_C3252 or ebf:D782_2346 or mst:Msp_0247.
- CO2 + 3 H+ + Reducedferredoxin <=> H2O + CO + Oxidizedferredoxin in the cytosol. carbon-monoxide,water:ferredoxin oxidoreductase (EC 1.2.7.4), encoded by dde:Dde_0476 or dhy:DESAM_22496 or shal:SHALO_1293.
- Coenzyme F420 + ATP + L-Glutamate => 5-O-({[(2S)-1-{[(1S)-1-carboxylato-4-{[(1S)-1-carboxylato-4-{[(1S)-1,3-dicarboxylatopropyl]amino}-4-oxobutyl]amino}-4-oxobutyl]amino}-1-oxopropan-2-yl]oxy}phosphinato)-1-deoxy-1-(8-hydroxy-2,4-dioxo-2H-pyrimido[4,5-b]quinolin-3-id-10(4H)-yl)-D-ribitol + ADP + Phosphate + H+ in the cytosol. L-glutamate:coenzyme gamma-F420-2 (ADP-forming) (EC 6.3.2.32), encoded by cman:A9D14_02485.
- Formylmethanofuran + H2O <=> Methanofuran + Formate in the cytosol. rxn07849 (EC 1.2.99.5), encoded by msub:BK009_10500 or afu:AF_0433.
- NADP + Formate => NADPH + CO2 in the cytosol. Formate dehydrogenase (NADP+) (EC 1.17.1.10, 1.2.1.43), encoded by dbr:Deba_1743 or tjr:TherJR_0670 or geb:GM18_3695 or toc:Toce_0785.
- S-Formylglutathione + H2O <=> GSH + Formate + H+ in the cytosol. S-FORMYLGLUTATHIONE-HYDROLASE-RXN (EC 3.1.2.12), encoded by eas:Entas_2922.
- 7,8-didemethyl-8-hydroxy-5-deazariboflavin + lactyl-(2)-diphospho-(5')-guanosine => 10-[(2S,3S,4R)-5-{[(1S)-1-carboxylatoethyl phosphonato]oxy}-2,3,4-trihydroxypentyl]-8-hydroxy- 2,4-dioxo-2H,3H,4H,10H-pyrimido[4,5-b]quinolin-3-ide + H+ + GMP in the cytosol. (2S)-Lactyl-2-Diphospho-5'-Guanosine:7,8-Didemethyl-8-Hydroxy-5-Deazariboflavin Lactylphosphotransferase (EC 2.7.8.28), encoded by ccai:NAS2_0477.
- H4MPT + L-Serine <=> 5,10-Methylenetetrahydromethanopterin + H2O + Glycine in the cytosol. 5,10-methylenetetrahydromethanopterin:glycine hydroxymethyltransferase (EC 2.1.2.-, 2.1.2.1), encoded by ecan:CWI88_05805 or aji:C0Z10_10315.
- H+ + Coenzyme F420 + H2 <=> Reduced coenzyme F420 in the cytosol. Hydrogen:Coenzyme F420 Oxidoreductase (EC 1.12.98.1), encoded by dfo:Dform_00936.
- S-(Hydroxymethyl)glutathione + NAD <=> NADH + H+ + S-Formylglutathione in the cytosol. RXN-2962 (EC 1.-.-.-, 1.1.1.284), encoded by acac:EYQ97_13520 or eclz:LI64_11740.

Genes: lni:CWR52_03055, ecan:CWI88_22285, ecan:CWI88_07650, eau:DI57_16820, eas:Entas_3602, dov:DSCO28_33870, seh:SeHA_C3252, ebf:D782_2346, mst:Msp_0247, dde:Dde_0476, dhy:DESAM_22496, shal:SHALO_1293, dbr:Deba_1743, tjr:TherJR_0670, geb:GM18_3695, toc:Toce_0785, cman:A9D14_02485, msub:BK009_10500, afu:AF_0433, ccai:NAS2_0477, ecan:CWI88_05805, aji:C0Z10_10315, eas:Entas_2922, dfo:Dform_00936, acac:EYQ97_13520, eclz:LI64_11740, echg:FY206_24010, ecli:ECNIH5_17835, ecli:ECNIH5_02535